Cellular respiration > pyruvate oxidation > mitochondrial pyruvate dehydrogenase complex > regulation
Cyanidioschyzon merolae, MapMan bin assignment (Mercator4 X4, Ensembl Plants 39)

Identifier: 2.2.1.4
Parent bin: Cellular respiration > pyruvate oxidation > mitochondrial pyruvate dehydrogenase complex
Child terms with annotated genes: Cellular respiration > pyruvate oxidation > mitochondrial pyruvate dehydrogenase complex > regulation > pyruvate dehydrogenase kinase (1)

Cellular respiration > pyruvate oxidation > mitochondrial pyruvate dehydrogenase complex > regulation > pyruvate dehydrogenase kinase (1):
- CYME_CMR225C (probable pyruvate dehydrogenase kinase)
